Phospholipid biosynthesis in Candidatus Purcelliella pentastirinorum OLIH

Genome GCF_003391335.1 (Gammaproteobacteria); 6 of 8 orthologous groups present.

- PlsB, Glycerol-3-phosphate O-acyltransferase (COG2937; EC 2.3.1.15): C9I82_RS01320 (WP_115956057.1, 797 aa)
  sn-glycerol 3-phosphate + an acyl-CoA = a 1-acyl-sn-glycero-3-phosphate + CoA
- PlsC, 1-acyl-sn-glycerol-3-phosphate acyltransferase (COG0204; EC 2.3.1.51): C9I82_RS01190 (WP_115956034.1, 241 aa)
  a 1-acyl-sn-glycero-3-phosphate + an acyl-CoA = a 1,2-diacyl-sn-glycero-3-phosphate + CoA
- Cls, Phosphatidylserine/phosphatidylglycerophosphate/cardiolipin synthase (COG1502; EC 2.7.8.8): C9I82_RS01325 (WP_115956058.1, 485 aa), C9I82_RS01850 (WP_115956148.1, 441 aa)
  a CDP-1,2-diacyl-sn-glycerol + L-serine = a 1,2-diacyl-sn-glycero-3-phospho-L-serine + CMP + H(+)
- Psd, Phosphatidylserine decarboxylase (COG0688; EC 4.1.1.65): C9I82_RS01345 (WP_162859728.1, 300 aa)
  a 1,2-diacyl-sn-glycero-3-phospho-L-serine + H(+) = a 1,2-diacyl-sn-glycero-3-phosphoethanolamine + CO2
- PgsA, Phosphatidylglycerophosphate synthase (COG0558; EC 2.7.8.5): C9I82_RS00675 (WP_115955943.1, 179 aa)
  a CDP-1,2-diacyl-sn-glycerol + sn-glycerol 3-phosphate = a 1,2-diacyl-sn-glycero-3-phospho-(1'-sn-glycero-3'-phosphate) + CMP + H(+)
- PgpB, Membrane-associated phospholipid phosphatase (COG0671; EC 3.1.3.27): C9I82_RS01435 (WP_115956078.1, 200 aa)
  a 1,2-diacyl-sn-glycero-3-phospho-(1'-sn-glycero-3'-phosphate) + H2O = a 1,2-diacyl-sn-glycero-3-phospho-(1'-sn-glycerol) + phosphate
Not found in this genome: CdsA (COG0575), PgpA (COG1267)
